# Pyruvate metabolism - Legionella israelensis
KEGG pathway lib00620
Organism: Legionella israelensis (Prokaryotes > Bacteria > other Gammaproteobacteria > Legionella)
Genes are placed on KEGG's reference pathway by orthology. The organism may not use every step.
Class: Metabolism > Carbohydrate metabolism

## Pyruvate oxidation, pyruvate => acetyl-CoA (module M00307, complete in this genome)
1. Pyruvate + Thiamin diphosphate => 2-(alpha-Hydroxyethyl)thiamine diphosphate. Pyruvate + Thiamin diphosphate <=> 2-(alpha-Hydroxyethyl)thiamine diphosphate + CO2 (R00014, EC 1.2.4.1). Catalysed by pyruvate dehydrogenase E1 component: aceE (E4T55_00785).
2. 2-(alpha-Hydroxyethyl)thiamine diphosphate + Enzyme N6-(lipoyl)lysine <=> [Dihydrolipoyllysine-residue acetyltransferase] S-acetyldihydrolipoyllysine + Thiamin diphosphate (R03270, EC 1.2.4.1). Catalysed by pyruvate dehydrogenase E1 component: aceE.
3. [Dihydrolipoyllysine-residue acetyltransferase] S-acetyldihydrolipoyllysine <=> Acetyl-CoA + Enzyme N6-(dihydrolipoyl)lysine. Acetyl-CoA + Enzyme N6-(dihydrolipoyl)lysine <=> CoA + [Dihydrolipoyllysine-residue acetyltransferase] S-acetyldihydrolipoyllysine (R02569, EC 2.3.1.12). Catalysed by pyruvate dehydrogenase E2 component (dihydrolipoyllysine-residue acetyltransferase): aceF (E4T55_00780).
Alternative to steps 1-3: Pyruvate => Acetyl-CoA. Pyruvate + CoA + NAD+ <=> Acetyl-CoA + CO2 + NADH + H+ (R00209, EC 1.2.1.104). Catalysed by pyruvate dehydrogenase E1 component: aceE; dihydrolipoyl dehydrogenase: lpdA (E4T55_00775), E4T55_14500; pyruvate dehydrogenase E2 component (dihydrolipoyllysine-residue acetyltransferase): aceF. Alternatively: 2 Reduced ferredoxin + Acetyl-CoA + CO2 + 2 H+ <=> 2 Oxidized ferredoxin + Pyruvate + CoA (R01196, EC 1.2.7.11). Catalysed by 2-oxoglutarate/2-oxoacid ferredoxin oxidoreductase subunit alpha: E4T55_14340; 2-oxoglutarate/2-oxoacid ferredoxin oxidoreductase subunit beta: E4T55_14345.
4. Enzyme N6-(dihydrolipoyl)lysine <=> Enzyme N6-(lipoyl)lysine. Enzyme N6-(dihydrolipoyl)lysine + NAD+ <=> Enzyme N6-(lipoyl)lysine + NADH + H+ (R07618, EC 1.8.1.4). Catalysed by dihydrolipoyl dehydrogenase: lpdA, E4T55_14500.

## Phosphate acetyltransferase-acetate kinase pathway, acetyl-CoA => acetate (module M00579, complete in this genome)
1. Acetyl-CoA <=> Acetyl phosphate. Acetyl-CoA + Orthophosphate <=> CoA + Acetyl phosphate (R00230, EC 2.3.1.8). Catalysed by phosphate acetyltransferase: E4T55_10840, E4T55_11210.
2. Acetyl phosphate <=> Acetate. ATP + Acetate <=> ADP + Acetyl phosphate (R00315, EC 2.7.2.1). Catalysed by acetate kinase: E4T55_10835, E4T55_11215.

## Further reactions
(S)-Malate <=> Pyruvate + CO2. (S)-Malate + NADP+ <=> Pyruvate + CO2 + NADPH + H+ (R00216, EC 1.1.1.40). Catalysed by malate dehydrogenase (oxaloacetate-decarboxylating)(NADP+): E4T55_10440.
Oxaloacetate <=> (S)-Malate. (S)-Malate + NAD+ <=> Oxaloacetate + NADH + H+ (R00342, EC 1.1.1.37). Catalysed by malate dehydrogenase: E4T55_12215.
Pyruvate <=> Phosphoenolpyruvate. ATP + Pyruvate + H2O <=> AMP + Phosphoenolpyruvate + Orthophosphate (R00199, EC 2.7.9.2). Catalysed by pyruvate, water dikinase: ppsA (E4T55_01945).
Phosphoenolpyruvate => Pyruvate. ATP + Pyruvate <=> ADP + Phosphoenolpyruvate (R00200, EC 2.7.1.40). Catalysed by pyruvate kinase: pyk (E4T55_08090).
Acetyl phosphate => Acetate. Acetyl phosphate + H2O <=> Acetate + Orthophosphate (R00317, EC 3.6.1.7). Catalysed by acylphosphatase: E4T55_10095.
Acetate <=> Acetyl adenylate. ATP + Acetate <=> Diphosphate + Acetyl adenylate (R00316, EC 6.2.1.1). Catalysed by acetyl-CoA synthetase: acs (E4T55_08270).
Acetyl adenylate <=> Acetyl-CoA. Acetyl adenylate + CoA <=> AMP + Acetyl-CoA (R00236, EC 6.2.1.1). Catalysed by acetyl-CoA synthetase: acs.
Acetyl-CoA => Acetoacetyl-CoA. 2 Acetyl-CoA <=> CoA + Acetoacetyl-CoA (R00238, EC 2.3.1.9). Catalysed by acetyl-CoA C-acetyltransferase: E4T55_01680, E4T55_02555, E4T55_04410.
(S)-Malate <=> Pyruvate. (S)-Malate + NAD+ <=> Pyruvate + CO2 + NADH + H+ (R00214, EC 1.1.1.38). Catalysed by malate dehydrogenase (oxaloacetate-decarboxylating): E4T55_01640, E4T55_10280.
Pyruvate => Oxaloacetate. ATP + Pyruvate + HCO3- <=> ADP + Orthophosphate + Oxaloacetate (R00344, EC 6.4.1.1). Catalysed by pyruvate carboxylase subunit A: E4T55_09700; pyruvate carboxylase subunit B: oadA (E4T55_05540).
Acetyl-CoA => Malonyl-CoA. ATP + Acetyl-CoA + HCO3- <=> ADP + Orthophosphate + Malonyl-CoA (R00742, EC 6.4.1.2). Catalysed by acetyl-CoA carboxylase, biotin carboxylase subunit: accC (E4T55_05555); acetyl-CoA carboxylase carboxyl transferase subunit alpha: E4T55_02385; acetyl-CoA carboxylase carboxyl transferase subunit beta: E4T55_14795; acetyl-CoA carboxylase biotin carboxyl carrier protein: E4T55_05550.
Acetyl-CoA => alpha-Isopropylmalate. alpha-Isopropylmalate + CoA <=> Acetyl-CoA + 3-Methyl-2-oxobutanoic acid + H2O (R01213, EC 2.3.3.13). Catalysed by 2-isopropylmalate synthase: E4T55_11600.
Phosphoenolpyruvate => Pyruvate. Nucleoside triphosphate + Pyruvate <=> NDP + Phosphoenolpyruvate (R02320, EC 2.7.1.40). Catalysed by pyruvate kinase: pyk.
(S)-Malate <=> Fumarate. (S)-Malate <=> Fumarate + H2O (R01082, EC 4.2.1.2). Catalysed by fumarate hydratase, class II: fumC (E4T55_09000).
Acetaldehyde <=> Acetate. Acetaldehyde + NAD+ + H2O <=> Acetate + NADH + H+ (R00710, EC 1.2.1.3). Catalysed by aldehyde dehydrogenase (NAD+): E4T55_14000.
(R)-S-Lactoylglutathione => (R)-Lactate. (R)-S-Lactoylglutathione + H2O <=> Glutathione + (R)-Lactate (R01736, EC 3.1.2.6). Catalysed by hydroxyacylglutathione hydrolase: gloB (E4T55_01550).

## Modules complete in this genome
Phosphate acetyltransferase-acetate kinase pathway, acetyl-CoA => acetate (M00579)
Pyruvate oxidation, pyruvate => acetyl-CoA (M00307)
